(R,R)-butane-2,3-diol biosynthesis in Pediococcus pentosaceus ATCC 25745

Class: Polyol metabolism. Proteins placed by automatic annotation (unreviewed entries).

Sub-pathway: (R,R)-butane-2,3-diol from pyruvate
Step 2 of 3: acetolactate decarboxylase (EC 4.1.1.5). Genes: PEPE_0406 (Q03H20)
  (2S)-2-acetolactate + H(+) = (R)-acetoin + CO2 [RHEA:21580]
